Organism: Caenorhabditis elegans

Inferred computationally, by protein orthology, from the curated human pathway; names of forms and residue numbers follow that pathway's proteins.

Steps (the source gives no order; links and order are inferred where one step's product is used by another):

Step 1: PPM1D dephosphorylates RUNX2
p-S432-RUNX2:CBFB + H2O → RUNX2:CBFB + PPi
Takes place in: nucleoplasm
Catalyst: ppm-1.d, protein serine/threonine kinase activity (EC 2.7.11.-)
Where:
  p-S432-RUNX2:CBFB = complex of bro-1, p-S432-RUNX2
  p-S432-RUNX2 = any of p-S432-RUNX2-P1 (rnt-1), p-S418-RUNX2-P2 (rnt-1)
  p-S432-RUNX2-P1 (rnt-1): with O-phospho-L-serine at 432
  p-S418-RUNX2-P2 (rnt-1): with O-phospho-L-serine at 418
  RUNX2:CBFB = complex of bro-1, RUNX2
  RUNX2 = any of RUNX2-P1 (rnt-1), RUNX2-P2 (rnt-1)
PMID: 22065775, 22544321
Next: step 2, step 3

Step 2: CDK1 phosphorylates RUNX2
ATP + RUNX2:CBFB → ADP + p-S451-RUNX2:CBFB
Takes place in: nucleoplasm
Catalyst: CCNB1:p-T161-CDK1, cyclin-dependent protein serine/threonine kinase activity (EC 2.7.11.22)
Where:
  p-S451-RUNX2:CBFB = complex of bro-1, p-S451-RUNX2
  p-S451-RUNX2 = any of p-S465-RUNX2-P1 (rnt-1), p-S451-RUNX2-P2 (rnt-1)
  p-S465-RUNX2-P1 (rnt-1): with O-phospho-L-serine at 465
  p-S451-RUNX2-P2 (rnt-1): with O-phospho-L-serine at 451
  CCNB1:p-T161-CDK1 = complex of p-T161-CDK1 (cdk-1), Homologues of CCNB1
  p-T161-CDK1 (cdk-1): with O-phospho-L-threonine at 161
  Homologues of CCNB1 = any of cyb-2.1, cyb-1, cyb-2.2
PMID: 17171635, 16407259
Follows, from another pathway: Dephosphorylation of nuclear Cyclin B1:phospho-Cdc2 (Thr 14, Tyr15) complexes by Cdc25 phosphatases

Step 3: CDK4 phosphorylates RUNX2
ATP + RUNX2:CBFB → ADP + p-S451-RUNX2:CBFB
Takes place in: nucleoplasm
Catalyst: CDK4:CCND1, cyclin-dependent protein serine/threonine kinase activity (active unit: CDK4 (cdk-4)) (EC 2.7.11.22)
Where:
  CDK4:CCND1 = complex of cyd-1, CDK4 (cdk-4)
PMID: 16613857, 19351720, 21913213, 12231506, 21984813
Follows, from another pathway: Formation of CDK4/6:CCND complexes

Members (sub-pathways included) (50): F52C6.3, bro-1, cdk-1, cdk-4, chn-1, cul-1, cyb-1, cyb-2.1, cyb-2.2, cyd-1, daf-3, pas-1, pas-2, pas-3, pas-4, pas-5, pas-6, pbs-1, pbs-2, pbs-3, pbs-4, pbs-5, pbs-7, ppm-1.D, rbx-1, rnp-1, rnt-1, rpn-1, rpn-11, rpn-12, rpn-13, rpn-2, rpn-3, rpn-5, rpn-6.1, rpn-7, rpn-8, rpn-9, rpt-1, rpt-2, rpt-3, rpt-4, rpt-5, rpt-6, skpt-1, skr-1, sma-2, sma-4, ubq-1, ubq-2

These steps make up the pathway: Transcriptional regulation by RUNX2
Reactome R-CEL-8878166

Part of: Generic Transcription Pathway
Contains the pathways:
- RUNX2 regulates bone development
- Regulation of RUNX2 expression and activity

PMID: 7891679, 9182762, 22422618, 10215629, 16000302, 18625716, 11857736, 26404249, 24924170, 22189423, 10911365, 27272193, 17142326, 18767962, 10572046, 27317874, 24479521, 11230154, 12434152, 25592647, 26060017, 19020999, 15030764, 19179305, 12434156, 21913213, 18438928, 11545733, 9794229, 22189971, 23403054, 26967290, 16115867, 21931630, 23389849, 15703179, 15107406, 12000792, 10816326